L-isoleucine biosynthesis in Candidatus Chloroploca asiatica

Class: Amino-acid biosynthesis. Proteins placed by automatic annotation (unreviewed entries).

Sub-pathway: 2-oxobutanoate from L-threonine
Step 1 of 1: threonine ammonia-lyase (EC 4.3.1.19). Genes: ilvA (A9Q02_18455, A0A2H3KU91)
  L-threonine = 2-oxobutanoate + NH4(+) [RHEA:22108]

Sub-pathway: 2-oxobutanoate from pyruvate
Step 1 of 3: (R)-citramalate synthase (EC 2.3.3.21). Genes: A9Q02_08320 (A0A2H3KQW9)
  pyruvate + acetyl-CoA + H2O = (3R)-citramalate + CoA + H(+) [RHEA:19045]

Sub-pathway: L-isoleucine from 2-oxobutanoate
Step 1 of 4: acetolactate synthase (EC 2.2.1.6). Genes: A9Q02_08345 (A0A2H3KT18), A9Q02_08340 (A0A2H3LBE1)
  2 pyruvate + H(+) = (2S)-2-acetolactate + CO2 [RHEA:25249]
Step 2 of 4: ketol-acid reductoisomerase (NADP(+)) (EC 1.1.1.86); ketol-acid reductoisomerase [NAD(P)(+)] (EC 1.1.1.383). Genes: ilvC (A9Q02_08335, A0A2H3KZ08)
  (2R)-2,3-dihydroxy-3-methylbutanoate + NADP(+) = (2S)-2-acetolactate + NADPH + H(+) [RHEA:22068]
  (2R,3R)-2,3-dihydroxy-3-methylpentanoate + NADP(+) = (S)-2-ethyl-2-hydroxy-3-oxobutanoate + NADPH + H(+) [RHEA:13493]
Step 3 of 4: dihydroxy-acid dehydratase (EC 4.2.1.9). Genes: ilvD (A9Q02_21885, A0A2H3KPZ1)
  (2R)-2,3-dihydroxy-3-methylbutanoate = 3-methyl-2-oxobutanoate + H2O [RHEA:24809]
  (2R,3R)-2,3-dihydroxy-3-methylpentanoate = (S)-3-methyl-2-oxopentanoate + H2O [RHEA:27694]
Step 4 of 4: branched-chain-amino-acid transaminase (EC 2.6.1.42). Genes: ilvE (A9Q02_05045, A0A2H3L4V1)
  L-leucine + 2-oxoglutarate = 4-methyl-2-oxopentanoate + L-glutamate [RHEA:18321]
  L-valine + 2-oxoglutarate = 3-methyl-2-oxobutanoate + L-glutamate [RHEA:24813]
  L-isoleucine + 2-oxoglutarate = (S)-3-methyl-2-oxopentanoate + L-glutamate [RHEA:24801]
